Sulfur relay system - Algoriphagus halophilus
KEGG pathway ahap04122
Organism: Algoriphagus halophilus (Prokaryotes > Bacteria > Bacteroidota > Algoriphagus)
Genes are placed on KEGG's reference pathway by orthology. The organism may not use every step.
Only part of this genome's gene assignments is listed here.
Class: Genetic Information Processing > Folding, sorting and degradation

Ubiquitin and ubiquitin-like proteins (Ubls) are signalling messengers that control many cellular functions, such as cell proliferation, apoptosis, and DNA repair. It is suggested that Ub-protein modification evolved from prokaryotic sulfurtransfer systems. Molybdenum cofactor (Moco) and thiamin are sulfur-containing cofactors whose biosynthesis includes a key sulfur transfer step that uses unique sulfur carrier proteins, MoaD and ThiS. Ubiquitin, MoaD, and ThiS are all structurally related proteins whose C-termini are activated through adenylation by homologous E1-like enzymes. s2T biosynthesis may share similar chemistry with Moco and thiamin synthesis. In Saccharomyces cerevisiae, Urm1 and Uba4 function as part of a ubl protein conjugation system, though they have sequence homology to bacterial sulfur-transfer enzymes and the ability to function in sulfur transfer.

[Genes]
* mnmA (V8V91_03015): tRNA-uridine 2-sulfurtransferase [K00566; EC 2.8.1.13]
